FMN biosynthesis in Haematospirillum jordaniae

Class: Cofactor biosynthesis. Proteins placed by automatic annotation (unreviewed entries).

Sub-pathway: FMN from riboflavin (ATP route)
Step 1 of 1: riboflavin kinase (EC 2.7.1.26); FAD synthase (EC 2.7.7.2). Genes: AY555_05330 (A0A143DDA6)
  riboflavin + ATP = FMN + ADP + H(+) [RHEA:14357]
  FMN + ATP + H(+) = FAD + diphosphate [RHEA:17237]
